Organism: Bradyrhizobium niftali. Proteins placed by automatic annotation (unreviewed entries).

Sub-pathway: 5-oxo-4,5-dihydro-2-furylacetate from catechol
Step 3 of 3: muconolactone Delta-isomerase (EC 5.3.3.4). Genes: catC (E4K65_03855, A0A4Y9M895)
  (S)-muconolactone = (4,5-dihydro-5-oxofuran-2-yl)-acetate [RHEA:12348]

Pathway: beta-ketoadipate pathway (aromatic compound metabolism) in Bradyrhizobium niftali.
